L-valine biosynthesis in Sphingobium fontiphilum

Class: Amino-acid biosynthesis. Proteins placed by automatic annotation (unreviewed entries).

Sub-pathway: L-valine from pyruvate
Step 1 of 4: acetolactate synthase (EC 2.2.1.6). Genes: GGR44_000591 (A0A7W6GMP3), GGR44_000589 (A0A7W6GN55)
  2 pyruvate + H(+) = (2S)-2-acetolactate + CO2 [RHEA:25249]
Step 2 of 4: ketol-acid reductoisomerase (NADP(+)) (EC 1.1.1.86); ketol-acid reductoisomerase [NAD(P)(+)] (EC 1.1.1.383). Genes: ilvC (GGR44_000592, A0A7W6DCX9)
  (2R)-2,3-dihydroxy-3-methylbutanoate + NADP(+) = (2S)-2-acetolactate + NADPH + H(+) [RHEA:22068]
  (2R,3R)-2,3-dihydroxy-3-methylpentanoate + NADP(+) = (S)-2-ethyl-2-hydroxy-3-oxobutanoate + NADPH + H(+) [RHEA:13493]
Step 3 of 4: dihydroxy-acid dehydratase (EC 4.2.1.9). Genes: ilvD (GGR44_000332, A0A7W6GM01)
  (2R,3R)-2,3-dihydroxy-3-methylpentanoate = (S)-3-methyl-2-oxopentanoate + H2O [RHEA:27694]
  (2R)-2,3-dihydroxy-3-methylbutanoate = 3-methyl-2-oxobutanoate + H2O [RHEA:24809]
Step 4 of 4: branched-chain-amino-acid transaminase (EC 2.6.1.42). Genes: GGR44_001590 (A0A7W6GN44)
  L-valine + 2-oxoglutarate = 3-methyl-2-oxobutanoate + L-glutamate [RHEA:24813]
  L-isoleucine + 2-oxoglutarate = (S)-3-methyl-2-oxopentanoate + L-glutamate [RHEA:24801]
  L-leucine + 2-oxoglutarate = 4-methyl-2-oxopentanoate + L-glutamate [RHEA:18321]
